trans, trans-farnesyl diphosphate biosynthesis

Organism: Prunus persica
Source: PpersicaCyc enzyme list, placed on PMN pathways by enzyme name (computationally predicted pathway/genome database)

Identifier: PWY-5123
Synonyms: FPP biosynthesis
Pathway class: All-Trans-Farnesyl-PP-Biosynthesis
Part of: superpathway of geranylgeranyldiphosphate biosynthesis I (via mevalonate); superpathway of geranylgeranyl diphosphate biosynthesis II (via MEP)
Linked pathways: prenyl diphosphate -> methylerythritol phosphate pathway I
Evidence in the reference record: experimental

Summary (from the reference record of this pathway):
General Information: Farnesyl pyrophosphate (FPP) is a crucial compound involved in the biosynthesis of a variety of terpenoids including sesquiterpenoids and sterols. Moreover, FPP is also used in posttranslational modifications of proteins (farnesylation) which is believed to act as a membrane attachment device. The biosynthesis of FPP is largely thought to occur in the cytosol where sesquiterpenoids and sterols are produced. This cytosolic FPP is synthesized from the condensation of DMAPP (dimethylallyl pyrophosphate) and two molecules of IPP (isopentenyl pyrophosphate) originating from the mevalonate pathway I [PMID 16179482, 11289612]. However, FPP is also found in other plant organelles (plastids and mitochondria [PMID 14630967, 16179482]) where IPP and DMAPP may also originate from the methylerythritol phosphate pathway I instead of the mevalonate pathway. The synthesis of FPP is the result of two head-to-tail condensation reactions: first GPP (geranyl pyrophosphate) is formed from the condensation of DMAPP and IPP; another IPP molecule is then added to form FPP.

Steps:
1. prenyl diphosphate <=> 3-methylbut-3-en-1-yl diphosphate (EC 5.3.3.2; IPPISOM-RXN)
   enzyme: isopentenyl-diphosphate Delta-isomerase, encoded by Prupe.6G361700, Prupe.3G104700
2. prenyl diphosphate + 3-methylbut-3-en-1-yl diphosphate => geranyl diphosphate + diphosphate (EC 2.5.1.1; GPPSYN-RXN)
   enzyme: geranyl diphosphate synthase, encoded by Prupe.4G002700, Prupe.4G085300
3. geranyl diphosphate + 3-methylbut-3-en-1-yl diphosphate => (2E,6E)-farnesyl diphosphate + diphosphate (EC 2.5.1.10; FPPSYN-RXN)
   enzyme: farnesyl diphosphate synthase, encoded by Prupe.6G028100, Prupe.4G002700
   follows step 1

Genes (5): Prupe.6G361700, Prupe.3G104700, Prupe.4G002700, Prupe.4G085300, Prupe.6G028100
